One subsystem of Aliivibrio_finisterrensis_MAG_01_testmultiplegenomes (TheMEMOLab/SalmonMicrobialGenomeAtlas_SMGA), a genome-scale metabolic model of Aliivibrio finisterrensis: 106 reactions and 7 genes.

reaction | equation | compartment | EC | gene rule | PMID
CDP-diacylglycerol synthetase (n-C12:0) | CTP + H+ + 1,2-didodecanoyl-sn-glycerol 3-phosphate => CDP-1,2-didodecanoylglycerol + Diphosphate | cytosol | 2.7.7.41 | Aliivibrio_finisterrensis_MAG_01__testmultiplegenomes.RAST.CDS.815 | -
CDP-diacylglycerol synthetase (n-C14:1) | CTP + H+ + 1,2-ditetradec-7-enoyl-sn-glycerol 3-phosphate => CDP-1,2-ditetradec-7-enoylglycerol + Diphosphate | cytosol | 2.7.7.41 | Aliivibrio_finisterrensis_MAG_01__testmultiplegenomes.RAST.CDS.815 | -
CDP-diacylglycerol synthetase (n-C16:0) | CTP + H+ + 1,2-dihexadecanoyl-sn-glycerol 3-phosphate => CDP-1,2-dihexadecanoylglycerol + Diphosphate | cytosol | 2.7.7.41 | Aliivibrio_finisterrensis_MAG_01__testmultiplegenomes.RAST.CDS.815 | -
CDP-diacylglycerol synthetase (n-C16:1) | CTP + H+ + 1,2-dihexadec-9-enoyl-sn-glycerol 3-phosphate => CDP-1,2-dihexadec-9-enoylglycerol + Diphosphate | cytosol | 2.7.7.41 | Aliivibrio_finisterrensis_MAG_01__testmultiplegenomes.RAST.CDS.815 | -
anteisopentadecanoyl-phosphatidate cytidylyltransferase | CTP + H+ + 1,2-dianteisopentadecanoyl-sn-glycerol 3-phosphate (12-methyl-tetradecanoyl, anteiso-C15) => CDP-1,2-dianteisopentadecanoylglycerol (12-methyl-tetradecanoyl, anteiso-C15) + Diphosphate | cytosol | - | Aliivibrio_finisterrensis_MAG_01__testmultiplegenomes.RAST.CDS.815 | -
anteisoheptadecanoyl-phosphatidate cytidylyltransferase | CTP + H+ + 1,2-dianteisoheptadecanoyl-sn-glycerol 3-phosphate (14-methyl-hexadecanoyl, anteiso-C17) => CDP-1,2-dianteisoheptadecanoylglycerol (14-methyl-hexadecanoyl, anteiso-C17) + Diphosphate | cytosol | - | Aliivibrio_finisterrensis_MAG_01__testmultiplegenomes.RAST.CDS.815 | -
isotetradecanoyl-phosphatidate cytidylyltransferase | CTP + H+ + 1,2-diisotetradecanoyl-sn-glycerol 3-phosphate (12-methyl-tridecanoyl, iso-C14) => CDP-1,2-diisotetradecanoylglycerol (12-methyl-tridecanoyl, iso-C14) + Diphosphate | cytosol | - | Aliivibrio_finisterrensis_MAG_01__testmultiplegenomes.RAST.CDS.815 | -
isopentadecanoyl-phosphatidate cytidylyltransferase | CTP + H+ + 1,2-diisopentadecanoyl-sn-glycerol 3-phosphate (13-methyl-tetradecanoyl, iso-C15) => CDP-1,2-diisopentadecanoylglycerol (13-methyl-tetradecanoyl, iso-C15) + Diphosphate | cytosol | - | Aliivibrio_finisterrensis_MAG_01__testmultiplegenomes.RAST.CDS.815 | -
isohexadecanoyl-phosphatidate cytidylyltransferase | CTP + H+ + 1,2-diisohexadecanoyl-sn-glycerol 3-phosphate (14-methyl-pentadecanoyl, iso-C16) => CDP-1,2-diisohexadecanoylglycerol (14-methyl-pentadecanoyl, iso-C16) + Diphosphate | cytosol | - | Aliivibrio_finisterrensis_MAG_01__testmultiplegenomes.RAST.CDS.815 | -
isoheptadecanoyl-phosphatidate cytidylyltransferase | CTP + H+ + 1,2-diisoheptadecanoyl-sn-glycerol 3-phosphate (15-methyl-hexadecanoyl, iso-C17) => CDP-1,2-diisoheptadecanoylglycerol (15-methyl-hexadecanoyl, iso-C17) + Diphosphate | cytosol | - | Aliivibrio_finisterrensis_MAG_01__testmultiplegenomes.RAST.CDS.815 | -
Lysophospholipase L1 (2-acylglycerophosphoethanolamine, n-C12:0) | 1-Acyl-sn-glycero-3-phosphoethanolamine (n-C12:0) + H2O => laurate + sn-Glycero-3-phosphoethanolamine + H+ | cytosol | - | Aliivibrio_finisterrensis_MAG_01__testmultiplegenomes.RAST.CDS.1002 | -
Lysophospholipase L1 (2-acylglycerophosphoethanolamine, n-C14:0) | 1-Acyl-sn-glycero-3-phosphoethanolamine (n-C14:0) + H2O => sn-Glycero-3-phosphoethanolamine + H+ + tetradecanoate (n-C14:0) | cytosol | - | Aliivibrio_finisterrensis_MAG_01__testmultiplegenomes.RAST.CDS.1002 | -
Lysophospholipase L1 (2-acylglycerophosphoethanolamine, n-C14:1) | 1-Acyl-sn-glycero-3-phosphoethanolamine (n-C14:1) + H2O => sn-Glycero-3-phosphoethanolamine + H+ + tetradecenoate (n-C14:1) | cytosol | - | Aliivibrio_finisterrensis_MAG_01__testmultiplegenomes.RAST.CDS.1002 | -
Lysophospholipase L1 (2-acylglycerophosphoethanolamine, n-C16:0) | 1-Acyl-sn-glycero-3-phosphoethanolamine (n-C16:0) + H2O => sn-Glycero-3-phosphoethanolamine + H+ + Hexadecanoate (n-C16:0) | cytosol | - | Aliivibrio_finisterrensis_MAG_01__testmultiplegenomes.RAST.CDS.1002 | -
Lysophospholipase L1 (2-acylglycerophosphoethanolamine, n-C16:1) | 1-Acyl-sn-glycero-3-phosphoethanolamine (n-C16:1) + H2O => sn-Glycero-3-phosphoethanolamine + H+ + Hexadecenoate (n-C16:1) | cytosol | - | Aliivibrio_finisterrensis_MAG_01__testmultiplegenomes.RAST.CDS.1002 | -
Lysophospholipase L1 (2-acylglycerophosphoglycerol, n-C12:0) | 1-Acyl-sn-glycero-3-phosphoglycerol (n-C12:0) + H2O => laurate + Glycerophosphoglycerol + H+ | cytosol | - | Aliivibrio_finisterrensis_MAG_01__testmultiplegenomes.RAST.CDS.1002 | -
Glycerophosphodiester phosphodiesterase (Glycerophosphoglycerol) | Glycerophosphoglycerol + H2O => Glycerol 3-phosphate + Glycerol + H+ | cytosol | 3.1.4.46 | - | -
glycerol-3-phosphate acyltransferase (C12:0) | Dodecanoyl-ACP (n-C12:0ACP) + Glycerol 3-phosphate => 1-acyl-sn-glycerol 3-phosphate(2-) + acyl carrier protein | cytosol | 2.3.1.15 | Aliivibrio_finisterrensis_MAG_01__testmultiplegenomes.RAST.CDS.1149 | -
Lysophospholipase L1 (2-acylglycerophosphotidate, n-C12:0) | 1-acyl-sn-glycerol 3-phosphate(2-) + H2O => laurate + Glycerol 3-phosphate + H+ | cytosol | - | Aliivibrio_finisterrensis_MAG_01__testmultiplegenomes.RAST.CDS.1002 | -
glycerol-3-phosphate acyltransferase (C14:0) | Glycerol 3-phosphate + Myristoyl-ACP (n-C14:0ACP) => 1-tetradecanoyl-sn-glycerol 3-phosphate + acyl carrier protein | cytosol | 2.3.1.15 | Aliivibrio_finisterrensis_MAG_01__testmultiplegenomes.RAST.CDS.1149 | -
1-tetradecanoyl-sn-glycerol 3-phosphate O-acyltransferase (n-C14:0) | 1-tetradecanoyl-sn-glycerol 3-phosphate + Myristoyl-ACP (n-C14:0ACP) => acyl carrier protein + 1,2-ditetradecanoyl-sn-glycerol 3-phosphate | cytosol | 2.3.1.51 | Aliivibrio_finisterrensis_MAG_01__testmultiplegenomes.RAST.CDS.338 | -
tetradecanoyl-ACP[acyl-carrier-protein] transferase | CoA + Myristoyl-ACP (n-C14:0ACP) <=> acyl carrier protein + Tetradecanoyl-CoA (n-C14:0CoA) | cytosol | - | - | -
CDP-diacylglycerol synthetase (n-C14:0) | CTP + H+ + 1,2-ditetradecanoyl-sn-glycerol 3-phosphate => CDP-1,2-ditetradecanoylglycerol + Diphosphate | cytosol | 2.7.7.41 | Aliivibrio_finisterrensis_MAG_01__testmultiplegenomes.RAST.CDS.815 | -
Lysophospholipase L1 (2-acylglycerophosphotidate, n-C14:0) | 1-tetradecanoyl-sn-glycerol 3-phosphate + H2O => Glycerol 3-phosphate + H+ + tetradecanoate (n-C14:0) | cytosol | - | Aliivibrio_finisterrensis_MAG_01__testmultiplegenomes.RAST.CDS.1002 | -
glycerol-3-phosphate acyltransferase (C14:1) | Glycerol 3-phosphate + cis-tetradec-7-enoyl-[acyl-carrier protein] (n-C14:1) => 1-tetradec-7-enoyl-sn-glycerol 3-phosphate + acyl carrier protein | cytosol | 2.3.1.15 | Aliivibrio_finisterrensis_MAG_01__testmultiplegenomes.RAST.CDS.1149 | -
Lysophospholipase L1 (2-acylglycerophosphotidate, n-C14:1) | 1-tetradec-7-enoyl-sn-glycerol 3-phosphate + H2O => Glycerol 3-phosphate + H+ + tetradecenoate (n-C14:1) | cytosol | - | Aliivibrio_finisterrensis_MAG_01__testmultiplegenomes.RAST.CDS.1002 | -
glycerol-3-phosphate acyltransferase (C16:0) | Glycerol 3-phosphate + Palmitoyl-ACP (n-C16:0ACP) => 1-hexadecanoyl-sn-glycerol 3-phosphate + acyl carrier protein | cytosol | 2.3.1.15 | Aliivibrio_finisterrensis_MAG_01__testmultiplegenomes.RAST.CDS.1149 | -
Lysophospholipase L1 (2-acylglycerophosphotidate, n-C16:0) | 1-hexadecanoyl-sn-glycerol 3-phosphate + H2O => Glycerol 3-phosphate + H+ + Hexadecanoate (n-C16:0) | cytosol | - | Aliivibrio_finisterrensis_MAG_01__testmultiplegenomes.RAST.CDS.1002 | -
glycerol-3-phosphate acyltransferase (C16:1) | Glycerol 3-phosphate + cis-hexadec-9-enoyl-[acyl-carrier protein] (n-C16:1) => 1-hexadec-9-enoyl-sn-glycerol 3-phosphate + acyl carrier protein | cytosol | 2.3.1.15 | Aliivibrio_finisterrensis_MAG_01__testmultiplegenomes.RAST.CDS.1149 | -
Lysophospholipase L1 (2-acylglycerophosphotidate, n-C16:1) | 1-hexadec-9-enoyl-sn-glycerol 3-phosphate + H2O => Glycerol 3-phosphate + H+ + Hexadecenoate (n-C16:1) | cytosol | - | Aliivibrio_finisterrensis_MAG_01__testmultiplegenomes.RAST.CDS.1002 | -
glycerol-3-phosphate acyltransferase (C18:0) | Glycerol 3-phosphate + Octadecanoyl-ACP (n-C18:0ACP) => 1-octadecanoyl-sn-glycerol 3-phosphate + acyl carrier protein | cytosol | 2.3.1.15 | Aliivibrio_finisterrensis_MAG_01__testmultiplegenomes.RAST.CDS.1149 | -
stearoyl-1-acylglycerol-3-phosphate O-acyltransferase | 1-octadecanoyl-sn-glycerol 3-phosphate + Stearoyl-CoA (n-C18:0CoA) => CoA + 1,2-dioctadecanoyl-sn-glycerol 3-phosphate | cytosol | - | - | -
cardiolipin hydrolase periplasm n C18 0 | H+ + 1,2-dioctadecanoyl-sn-glycerol 3-phosphate + Phosphatidylglycerol (dioctadecanoyl, n-C18:0) => cardiolipin (tetraoctadecanoyl, n-C18:0) + H2O | cytosol | - | - | -
stearoyl-cardiolipin synthase | 2 Phosphatidylglycerol (dioctadecanoyl, n-C18:0) <=> cardiolipin (tetraoctadecanoyl, n-C18:0) + Glycerol | cytosol | - | - | -
CDP-diacylglycerol synthetase (n-C18:0) | CTP + H+ + 1,2-dioctadecanoyl-sn-glycerol 3-phosphate => CDP-1,2-dioctadecanoylglycerol + Diphosphate | cytosol | 2.7.7.41 | Aliivibrio_finisterrensis_MAG_01__testmultiplegenomes.RAST.CDS.815 | -
Phosphatidylglycerol synthase (n-C18:0) | CDP-1,2-dioctadecanoylglycerol + Glycerol 3-phosphate => CMP + H+ + Phosphatidylglycerophosphate (dioctadecanoyl, n-C18:0) | cytosol | 2.7.8.5 | - | -
phosphatidylglycerol phosphate phosphatase (n-C18:0) | H2O + Phosphatidylglycerophosphate (dioctadecanoyl, n-C18:0) => Phosphatidylglycerol (dioctadecanoyl, n-C18:0) + phosphate | cytosol | 3.1.3.27 | Aliivibrio_finisterrensis_MAG_01__testmultiplegenomes.RAST.CDS.891 | -
Phospholipase A2 (phosphatidylglycerol, n-C18:0) | H2O + Phosphatidylglycerol (dioctadecanoyl, n-C18:0) => 1-Acyl-sn-glycero-3-phosphoglycerol (n-C18:0) + H+ + octadecanoate (n-C18:0) | cytosol | - | - | -
Lysophospholipase L1 (2-acylglycerophosphoglycerol, n-C18:0) | 1-Acyl-sn-glycero-3-phosphoglycerol (n-C18:0) + H2O => Glycerophosphoglycerol + H+ + octadecanoate (n-C18:0) | cytosol | - | Aliivibrio_finisterrensis_MAG_01__testmultiplegenomes.RAST.CDS.1002 | -
Phosphatidylserine syntase (n-C18:0) | CDP-1,2-dioctadecanoylglycerol + L-serine => CMP + H+ + phosphatidylserine (dioctadecanoyl, n-C18:0) | cytosol | 2.7.8.8 | - | -
Phosphatidylserine decarboxylase (n-C18:0) | H+ + phosphatidylserine (dioctadecanoyl, n-C18:0) => CO2 + phosphatidylethanolamine (dioctadecanoyl, n-C18:0) | cytosol | 4.1.1.65 | Aliivibrio_finisterrensis_MAG_01__testmultiplegenomes.RAST.CDS.99 | -
Phospholipase A1 (phosphatidate, n-C18:0) | H2O + 1,2-dioctadecanoyl-sn-glycerol 3-phosphate => 2-octadecanoyl-sn-glycerol 3-phosphate + octadecanoate (n-C18:0) | cytosol | - | - | -
Lysophospholipase L2 (2-acylglycerophosphotidate, n-C18:0) | 2-octadecanoyl-sn-glycerol 3-phosphate + H2O => Glycerol 3-phosphate + 2 H+ + octadecanoate (n-C18:0) | cytosol | 3.1.1.5 | Aliivibrio_finisterrensis_MAG_01__testmultiplegenomes.RAST.CDS.1002 | -
glycerol-3-phosphate acyltransferase (C18:1) | Glycerol 3-phosphate + cis-octadec-11-enoyl-[acyl-carrier protein] (n-C18:1) => 1-octadec-11-enoyl-sn-glycerol 3-phosphate + acyl carrier protein | cytosol | 2.3.1.15 | Aliivibrio_finisterrensis_MAG_01__testmultiplegenomes.RAST.CDS.1149 | -
1-octadec-7-enoyl-sn-glycerol 3-phosphate O-acyltransferase (n-C18:1) | 1-octadec-11-enoyl-sn-glycerol 3-phosphate + cis-octadec-11-enoyl-[acyl-carrier protein] (n-C18:1) => acyl carrier protein + 1,2-dioctadec-11-enoyl-sn-glycerol 3-phosphate | cytosol | 2.3.1.51 | Aliivibrio_finisterrensis_MAG_01__testmultiplegenomes.RAST.CDS.338 | -
CDP-diacylglycerol synthetase (n-C18:1) | CTP + H+ + 1,2-dioctadec-11-enoyl-sn-glycerol 3-phosphate => CDP-1,2-dioctadec-11-enoylglycerol + Diphosphate | cytosol | 2.7.7.41 | Aliivibrio_finisterrensis_MAG_01__testmultiplegenomes.RAST.CDS.815 | -
Lysophospholipase L1 (2-acylglycerophosphotidate, n-C18:1) | 1-octadec-11-enoyl-sn-glycerol 3-phosphate + H2O => Glycerol 3-phosphate + H+ + octadecenoate (n-C18:1) | cytosol | - | Aliivibrio_finisterrensis_MAG_01__testmultiplegenomes.RAST.CDS.1002 | -
anteisopentadecanoyl-glycerol-3-phosphate O-acyltransferase | fa4coa,Anteiso-C15:0 CoA Anteisopentadecanoyl-CoA + Glycerol 3-phosphate + H+ => 1-anteisopentadecanoyl-sn-glycerol 3-phosphate (12-methyl-tetradecanoyl, anteiso-C15) + CoA | cytosol | - | Aliivibrio_finisterrensis_MAG_01__testmultiplegenomes.RAST.CDS.1149 | -
anteisoheptadecanoyl-glycerol-3-phosphate O-acyltransferase | fa12coa,Anteiso-C17:0 CoA Anteisoheptadecanoyl-CoA + Glycerol 3-phosphate => 1-anteisoheptadecanoyl-sn-glycerol 3-phosphate (14-methyl-hexadecanoyl, anteiso-C17) + CoA | cytosol | - | Aliivibrio_finisterrensis_MAG_01__testmultiplegenomes.RAST.CDS.1149 | -
isotetradecanoyl-glycerol-3-phosphate O-acyltransferase | Glycerol 3-phosphate + H+ + fa1coa,Iso-C14:0 CoA Isotetradecanoyl-CoA => 1-isotetradecanoyl-sn-glycerol 3-phosphate (12-methyl-tridecanoyl, iso-C14) + CoA | cytosol | - | Aliivibrio_finisterrensis_MAG_01__testmultiplegenomes.RAST.CDS.1149 | -
isopentadecanoyl-glycerol-3-phosphate O-acyltransferase | Glycerol 3-phosphate + H+ + fa3coa,Iso-C15:0 CoA Isopentadecanoyl-CoA => 1-isopentadecanoyl-sn-glycerol 3-phosphate (13-methyl-tetradecanoyl, iso-C15) + CoA | cytosol | - | Aliivibrio_finisterrensis_MAG_01__testmultiplegenomes.RAST.CDS.1149 | -
isohexadecanoyl-glycerol-3-phosphate O-acyltransferase | Glycerol 3-phosphate + H+ + fa6coa,Iso-C16:0 CoA Isohexadecanoyl-CoA => 1-isohexadecanoyl-sn-glycerol 3-phosphate (14-methyl-pentadecanoyl, iso-C16) + CoA | cytosol | - | Aliivibrio_finisterrensis_MAG_01__testmultiplegenomes.RAST.CDS.1149 | -
isoheptadecanoyl-glycerol-3-phosphate O-acyltransferase | Glycerol 3-phosphate + fa11coa, Iso-C17:0 CoA Isoheptadecanoyl-CoA => 1-isoheptadecanoyl-sn-glycerol 3-phosphate (15-methyl-hexadecanoyl, iso-C17) + CoA | cytosol | - | Aliivibrio_finisterrensis_MAG_01__testmultiplegenomes.RAST.CDS.1149 | -
Glycerol-3-Phosphate Dehydrogenase (NAD) | Glycerol 3-phosphate + NAD+ <=> Dihydroxyacetone phosphate + H+ + NADH | cytosol | 1.1.1.8, 1.1.1.94 | Aliivibrio_finisterrensis_MAG_01__testmultiplegenomes.RAST.CDS.83 | -
glycerol-3-phosphate dehydrogenase (NADP) | Glycerol 3-phosphate + NADP+ => Dihydroxyacetone phosphate + H+ + NADPH | cytosol | 1.1.1.94 | Aliivibrio_finisterrensis_MAG_01__testmultiplegenomes.RAST.CDS.83 | -
Lysophospholipase L1 (2-acylglycerophosphotidate, n-C18:0) | 1-octadecanoyl-sn-glycerol 3-phosphate + H2O => Glycerol 3-phosphate + H+ + octadecanoate (n-C18:0) | cytosol | - | Aliivibrio_finisterrensis_MAG_01__testmultiplegenomes.RAST.CDS.1002 | -
Lysophospholipase L1 (2-acylglycerophosphoglycerol, n-C14:0) | 1-Acyl-sn-glycero-3-phosphoglycerol (n-C14:0) + H2O => Glycerophosphoglycerol + H+ + tetradecanoate (n-C14:0) | cytosol | - | Aliivibrio_finisterrensis_MAG_01__testmultiplegenomes.RAST.CDS.1002 | -
Lysophospholipase L1 (2-acylglycerophosphoglycerol, n-C14:1) | 1-Acyl-sn-glycero-3-phosphoglycerol (n-C14:1) + H2O => Glycerophosphoglycerol + H+ + tetradecenoate (n-C14:1) | cytosol | - | Aliivibrio_finisterrensis_MAG_01__testmultiplegenomes.RAST.CDS.1002 | -
Lysophospholipase L1 (2-acylglycerophosphoglycerol, n-C16:0) | 1-Acyl-sn-glycero-3-phosphoglycerol (n-C16:0) + H2O => Glycerophosphoglycerol + H+ + Hexadecanoate (n-C16:0) | cytosol | - | Aliivibrio_finisterrensis_MAG_01__testmultiplegenomes.RAST.CDS.1002 | -
Lysophospholipase L1 (2-acylglycerophosphoglycerol, n-C16:1) | 1-Acyl-sn-glycero-3-phosphoglycerol (n-C16:1) + H2O => Glycerophosphoglycerol + H+ + Hexadecenoate (n-C16:1) | cytosol | - | Aliivibrio_finisterrensis_MAG_01__testmultiplegenomes.RAST.CDS.1002 | -
Lysophospholipase L1 (2-acylglycerophosphoglycerol, n-C18:1) | 1-Acyl-sn-glycero-3-phosphoglycerol (n-C18:1) + H2O => Glycerophosphoglycerol + H+ + octadecenoate (n-C18:1) | cytosol | - | Aliivibrio_finisterrensis_MAG_01__testmultiplegenomes.RAST.CDS.1002 | -
Lysophospholipase L2 (2-acylglycerophosphotidate, n-C12:0) | 2-dodecanoyl-sn-glycerol 3-phosphate + H2O => laurate + Glycerol 3-phosphate + 2 H+ | cytosol | 3.1.1.5 | Aliivibrio_finisterrensis_MAG_01__testmultiplegenomes.RAST.CDS.1002 | -
Lysophospholipase L2 (2-acylglycerophosphotidate, n-C14:0) | 2-tetradecanoyl-sn-glycerol 3-phosphate + H2O => Glycerol 3-phosphate + 2 H+ + tetradecanoate (n-C14:0) | cytosol | 3.1.1.5 | Aliivibrio_finisterrensis_MAG_01__testmultiplegenomes.RAST.CDS.1002 | -
Lysophospholipase L2 (2-acylglycerophosphotidate, n-C14:1) | 2-tetradec-7-enoyl-sn-glycerol 3-phosphate + H2O => Glycerol 3-phosphate + 2 H+ + tetradecenoate (n-C14:1) | cytosol | 3.1.1.5 | Aliivibrio_finisterrensis_MAG_01__testmultiplegenomes.RAST.CDS.1002 | -
Lysophospholipase L2 (2-acylglycerophosphotidate, n-C16:0) | 2-hexadecanoyl-sn-glycerol 3-phosphate + H2O => Glycerol 3-phosphate + 2 H+ + Hexadecanoate (n-C16:0) | cytosol | 3.1.1.5 | Aliivibrio_finisterrensis_MAG_01__testmultiplegenomes.RAST.CDS.1002 | -
Lysophospholipase L2 (2-acylglycerophosphotidate, n-C16:1) | 2-hexadec-9-enoyl-sn-glycerol 3-phosphate + H2O => Glycerol 3-phosphate + 2 H+ + Hexadecenoate (n-C16:1) | cytosol | - | Aliivibrio_finisterrensis_MAG_01__testmultiplegenomes.RAST.CDS.1002 | -
Lysophospholipase L2 (2-acylglycerophosphotidate, n-C18:1) | 2-octadec-11-enoyl-sn-glycerol 3-phosphate + H2O => Glycerol 3-phosphate + 2 H+ + octadecenoate (n-C18:1) | cytosol | - | Aliivibrio_finisterrensis_MAG_01__testmultiplegenomes.RAST.CDS.1002 | -
Lysophospholipase L2 (2-acylglycerophosphoethanolamine, n-C12:0) | 2-Acyl-sn-glycero-3-phosphoethanolamine (n-C12:0) + H2O => laurate + sn-Glycero-3-phosphoethanolamine + H+ | cytosol | - | Aliivibrio_finisterrensis_MAG_01__testmultiplegenomes.RAST.CDS.1002 | -
Lysophospholipase L2 (2-acylglycerophosphoethanolamine, n-C14:0) | 2-Acyl-sn-glycero-3-phosphoethanolamine (n-C14:0) + H2O => sn-Glycero-3-phosphoethanolamine + H+ + tetradecanoate (n-C14:0) | cytosol | - | Aliivibrio_finisterrensis_MAG_01__testmultiplegenomes.RAST.CDS.1002 | -
Lysophospholipase L2 (2-acylglycerophosphoethanolamine, n-C14:1) | 2-Acyl-sn-glycero-3-phosphoethanolamine (n-C14:1) + H2O => sn-Glycero-3-phosphoethanolamine + H+ + tetradecenoate (n-C14:1) | cytosol | - | Aliivibrio_finisterrensis_MAG_01__testmultiplegenomes.RAST.CDS.1002 | -
Lysophospholipase L2 (2-acylglycerophosphoethanolamine, n-C16:0) | 2-Acyl-sn-glycero-3-phosphoethanolamine (n-C16:0) + H2O => sn-Glycero-3-phosphoethanolamine + H+ + Hexadecanoate (n-C16:0) | cytosol | 3.1.1.5 | Aliivibrio_finisterrensis_MAG_01__testmultiplegenomes.RAST.CDS.1002 | -
Lysophospholipase L2 (2-acylglycerophosphoethanolamine, n-C16:1) | 2-Acyl-sn-glycero-3-phosphoethanolamine (n-C16:1) + H2O => sn-Glycero-3-phosphoethanolamine + H+ + Hexadecenoate (n-C16:1) | cytosol | - | Aliivibrio_finisterrensis_MAG_01__testmultiplegenomes.RAST.CDS.1002 | -
Lysophospholipase L2 (2-acylglycerophosphoethanolamine, n-C18:0) | 2-Acyl-sn-glycero-3-phosphoethanolamine (n-C18:0) + H2O => sn-Glycero-3-phosphoethanolamine + H+ + octadecanoate (n-C18:0) | cytosol | 3.1.1.5 | Aliivibrio_finisterrensis_MAG_01__testmultiplegenomes.RAST.CDS.1002 | -
Lysophospholipase L2 (2-acylglycerophosphoethanolamine, n-C18:1) | 2-Acyl-sn-glycero-3-phosphoethanolamine (n-C18:1) + H2O => sn-Glycero-3-phosphoethanolamine + H+ + octadecenoate (n-C18:1) | cytosol | - | Aliivibrio_finisterrensis_MAG_01__testmultiplegenomes.RAST.CDS.1002 | -
Lysophospholipase L2 (2-acylglycerophosphoglycerol, n-C12:0) | 2-Acyl-sn-glycero-3-phosphoglycerol (n-C12:0) + H2O => laurate + Glycerophosphoglycerol + H+ | cytosol | - | Aliivibrio_finisterrensis_MAG_01__testmultiplegenomes.RAST.CDS.1002 | -
Lysophospholipase L2 (2-acylglycerophosphoglycerol, n-C14:0) | 2-Acyl-sn-glycero-3-phosphoglycerol (n-C14:0) + H2O => Glycerophosphoglycerol + H+ + tetradecanoate (n-C14:0) | cytosol | - | Aliivibrio_finisterrensis_MAG_01__testmultiplegenomes.RAST.CDS.1002 | -
Lysophospholipase L2 (2-acylglycerophosphoglycerol, n-C14:1) | 2-Acyl-sn-glycero-3-phosphoglycerol (n-C14:1) + H2O => Glycerophosphoglycerol + H+ + tetradecenoate (n-C14:1) | cytosol | - | Aliivibrio_finisterrensis_MAG_01__testmultiplegenomes.RAST.CDS.1002 | -
Lysophospholipase L2 (2-acylglycerophosphoglycerol, n-C16:0) | 2-Acyl-sn-glycero-3-phosphoglycerol (n-C16:0) + H2O => Glycerophosphoglycerol + H+ + Hexadecanoate (n-C16:0) | cytosol | - | Aliivibrio_finisterrensis_MAG_01__testmultiplegenomes.RAST.CDS.1002 | -
Lysophospholipase L2 (2-acylglycerophosphoglycerol, n-C16:1) | 2-Acyl-sn-glycero-3-phosphoglycerol (n-C16:1) + H2O => Glycerophosphoglycerol + H+ + Hexadecenoate (n-C16:1) | cytosol | - | Aliivibrio_finisterrensis_MAG_01__testmultiplegenomes.RAST.CDS.1002 | -
Lysophospholipase L2 (2-acylglycerophosphoglycerol, n-C18:0) | 2-Acyl-sn-glycero-3-phosphoglycerol (n-C18:0) + H2O => Glycerophosphoglycerol + H+ + octadecanoate (n-C18:0) | cytosol | - | Aliivibrio_finisterrensis_MAG_01__testmultiplegenomes.RAST.CDS.1002 | -
Lysophospholipase L2 (2-acylglycerophosphoglycerol, n-C18:1) | 2-Acyl-sn-glycero-3-phosphoglycerol (n-C18:1) + H2O => Glycerophosphoglycerol + H+ + octadecenoate (n-C18:1) | cytosol | - | Aliivibrio_finisterrensis_MAG_01__testmultiplegenomes.RAST.CDS.1002 | -
Malonyl-ACP synthase | Acetoacetyl-ACP + CO2 + CoA => Acetyl-CoA + H+ + Malonyl-[acyl-carrier protein] | cytosol | - | - | -
phosphatidylglycerol phosphate phosphatase (n-C14:0) | H2O + Phosphatidylglycerophosphate (didodecanoyl, n-C12:0) => Phosphatidylglycerol (didodecanoyl, n-C12:0) + phosphate | cytosol | 3.1.3.27 | Aliivibrio_finisterrensis_MAG_01__testmultiplegenomes.RAST.CDS.891 | -
phosphatidylglycerol phosphate phosphatase (n-C14:0) | H2O + Phosphatidylglycerophosphate (ditetradecanoyl, n-C14:0) => Phosphatidylglycerol (ditetradecanoyl, n-C14:0) + phosphate | cytosol | - | Aliivibrio_finisterrensis_MAG_01__testmultiplegenomes.RAST.CDS.891 | -
phosphatidylglycerol phosphate phosphatase (n-C14:1) | H2O + Phosphatidylglycerophosphate (ditetradec-7-enoyl, n-C14:1) => Phosphatidylglycerol (ditetradec-7-enoyl, n-C14:1) + phosphate | cytosol | - | Aliivibrio_finisterrensis_MAG_01__testmultiplegenomes.RAST.CDS.891 | -
phosphatidylglycerol phosphate phosphatase (n-C16:0) | H2O + Phosphatidylglycerophosphate (dihexadecanoyl, n-C16:0) => Phosphatidylglycerol (dihexadecanoyl, n-C16:0) + phosphate | cytosol | 3.1.3.27 | Aliivibrio_finisterrensis_MAG_01__testmultiplegenomes.RAST.CDS.891 | -
phosphatidylglycerol phosphate phosphatase (n-C16:1) | H2O + Phosphatidylglycerophosphate (dihexadec-9-enoyl, n-C16:1) => Phosphatidylglycerol (dihexadec-9-enoyl, n-C16:1) + phosphate | cytosol | 3.1.3.27 | Aliivibrio_finisterrensis_MAG_01__testmultiplegenomes.RAST.CDS.891 | -
phosphatidylglycerol phosphate phosphatase (n-C18:1) | H2O + Phosphatidylglycerophosphate (dioctadec-11-enoyl, n-C18:1) => Phosphatidylglycerol (dioctadec-11-enoyl, n-C18:1) + phosphate | cytosol | 3.1.3.27 | Aliivibrio_finisterrensis_MAG_01__testmultiplegenomes.RAST.CDS.891 | -
anteisopentadecanoyl-Phosphatidylglycerophosphate phosphohydrolase | H2O + Phosphatidylglycerophosphate (12-methyl-tetradecanoyl, anteiso-C15) => Phosphatidylglycerol (12-methyl-tetradecanoyl, anteiso-C15) + phosphate | cytosol | - | Aliivibrio_finisterrensis_MAG_01__testmultiplegenomes.RAST.CDS.891 | -
anteisoheptadecanoyl-Phosphatidylglycerophosphate phosphohydrolase | H2O + Phosphatidylglycerophosphate (14-methyl-hexadecanoyl, anteiso-C17) => Phosphatidylglycerol (14-methyl-hexadecanoyl, anteiso-C17) + phosphate | cytosol | - | Aliivibrio_finisterrensis_MAG_01__testmultiplegenomes.RAST.CDS.891 | -
isotetradecanoyl-Phosphatidylglycerophosphate phosphohydrolase | H2O + Phosphatidylglycerophosphate (12-methyltridecanoyl, iso-C14) => Phosphatidylglycerol (12-methyltridecanoyl, iso-C14) + phosphate | cytosol | - | Aliivibrio_finisterrensis_MAG_01__testmultiplegenomes.RAST.CDS.891 | -
isopentadecanoyl-Phosphatidylglycerophosphate phosphohydrolase | H2O + Phosphatidylglycerophosphate (13-methyltetradecanoyl, iso-C15) => Phosphatidylglycerol (13-methyltetradecanoyl, iso-C15) + phosphate | cytosol | - | Aliivibrio_finisterrensis_MAG_01__testmultiplegenomes.RAST.CDS.891 | -
isohexadecanoyl-Phosphatidylglycerophosphate phosphohydrolase | H2O + Phosphatidylglycerophosphate (14-methylpentadecanoyl, iso-C16) => Phosphatidylglycerol (14-methylpentadecanoyl, iso-C16) + phosphate | cytosol | - | Aliivibrio_finisterrensis_MAG_01__testmultiplegenomes.RAST.CDS.891 | -
isoheptadecanoyl-Phosphatidylglycerophosphate phosphohydrolase | H2O + Phosphatidylglycerophosphate (15-methyl-hexadecanoyl, iso-C17) => Phosphatidylglycerol (15-methyl-hexadecanoyl, iso-C17) + phosphate | cytosol | - | Aliivibrio_finisterrensis_MAG_01__testmultiplegenomes.RAST.CDS.891 | -
Phosphatidylserine decarboxylase (n-C12:0) | H+ + phosphatidylserine (didodecanoyl, n-C12:0) => CO2 + phosphatidylethanolamine (didodecanoyl, n-C12:0) | cytosol | 4.1.1.65 | Aliivibrio_finisterrensis_MAG_01__testmultiplegenomes.RAST.CDS.99 | -
Phosphatidylserine decarboxylase (n-C14:0) | H+ + phosphatidylserine (ditetradecanoyl, n-C14:0) => CO2 + phosphatidylethanolamine (ditetradecanoyl, n-C14:0) | cytosol | - | Aliivibrio_finisterrensis_MAG_01__testmultiplegenomes.RAST.CDS.99 | -
Phosphatidylserine decarboxylase (n-C14:1) | H+ + phosphatidylserine (ditetradec-7-enoyl, n-C14:1) => CO2 + phosphatidylethanolamine (ditetradec-7-enoyl, n-C14:1) | cytosol | - | Aliivibrio_finisterrensis_MAG_01__testmultiplegenomes.RAST.CDS.99 | -
Phosphatidylserine decarboxylase (n-C16:0) | H+ + phosphatidylserine (dihexadecanoyl, n-C16:0) => CO2 + phosphatidylethanolamine (dihexadecanoyl, n-C16:0) | cytosol | 4.1.1.65 | Aliivibrio_finisterrensis_MAG_01__testmultiplegenomes.RAST.CDS.99 | -
Phosphatidylserine decarboxylase (n-C16:1) | H+ + phosphatidylserine (dihexadec-9-enoyl, n-C16:1) => CO2 + phosphatidylethanolamine (dihexadec-9enoyl, n-C16:1) | cytosol | 4.1.1.65 | Aliivibrio_finisterrensis_MAG_01__testmultiplegenomes.RAST.CDS.99 | -
Phosphatidylserine decarboxylase (n-C18:1) | H+ + phosphatidylserine (dioctadec-11-enoyl, n-C18:1) => CO2 + phosphatidylethanolamine (dioctadec-11-enoyl, n-C18:1) | cytosol | 4.1.1.65 | Aliivibrio_finisterrensis_MAG_01__testmultiplegenomes.RAST.CDS.99 | -
anteisopentadecanoyl-phosphatidylserine decarboxylase | H+ + Phosphatidylserine (12-methyl-tetradecanoyl, anteiso-C15) => CO2 + Phosphatidylethanolamine (12-methyl-tetradecanoyl, anteiso-C15) | cytosol | - | Aliivibrio_finisterrensis_MAG_01__testmultiplegenomes.RAST.CDS.99 | -
anteisoheptadecanoyl-phosphatidylserine decarboxylase | H+ + Phosphatidylserine (14-methyl-hexadecanoyl, anteiso-C17) => CO2 + Phosphatidylethanolamine (14-methyl-hexadecanoyl, anteiso-C17) | cytosol | - | Aliivibrio_finisterrensis_MAG_01__testmultiplegenomes.RAST.CDS.99 | -
isotetradecanoyl-phosphatidylserine decarboxylase | H+ + Phosphatidylserine (12-methyl-tridecanoyl, iso-C14) => CO2 + Phosphatidylethanolamine (12-methyl-tridecanoyl, iso-C14) | cytosol | - | Aliivibrio_finisterrensis_MAG_01__testmultiplegenomes.RAST.CDS.99 | -
isopentadecanoyl-phosphatidylserine decarboxylase | H+ + Phosphatidylserine (13-methyl-tetradecanoyl, iso-C15) => CO2 + Phosphatidylethanolamine (13-methyl-tetradecanoyl, iso-C15) | cytosol | - | Aliivibrio_finisterrensis_MAG_01__testmultiplegenomes.RAST.CDS.99 | -
isohexadecanoyl-phosphatidylserine decarboxylase | H+ + Phosphatidylserine (14-methyl-pentadecanoyl, iso-C16) => CO2 + Phosphatidylethanolamine (14-methyl-pentadecanoyl, iso-C16) | cytosol | - | Aliivibrio_finisterrensis_MAG_01__testmultiplegenomes.RAST.CDS.99 | -
isoheptadecanoyl-phosphatidylserine decarboxylase | H+ + Phosphatidylserine (15-methyl-hexadecanoyl, iso-C17) => CO2 + Phosphatidylethanolamine (15-methyl-hexadecanoyl, iso-C17) | cytosol | - | Aliivibrio_finisterrensis_MAG_01__testmultiplegenomes.RAST.CDS.99 | -

Subsystem: Glycerophospholipid metabolism